# Coenzyme metabolism > prenylquinone biosynthesis > accessory protein activities > accessory protein (COQ4)

Organism: Eragrostis curvula
Source: MapMan bin assignment (PLAZA 5.0)

Genes assigned to this bin (1):
- EJB05_40104

Identifier: 7.8.5.1
Parent bin: Coenzyme metabolism > prenylquinone biosynthesis > accessory protein activities
